One subsystem of EMBL GEMs Desulfovibrio vulgaris str Miyazaki F, a genome-scale metabolic model of Desulfovibrio vulgaris str Miyazaki F: 10 reactions and 6 genes.
The model file names no subsystems; reactions are grouped by the subsystem or pathway that their identifiers have in BiGG, VMH, KEGG or MetaCyc, so a group may be only a fragment of its pathway.

reaction | equation | compartment | EC | gene rule | PMID
Cystathionine b-lyase | L-Cystathionine + H2O => L-Homocysteine + Ammonium + Pyruvate | cytosol | 4.4.1.8 | WP_012612941.1 | -
Adenosylhomocysteinase | S-Adenosyl-L-homocysteine + H2O <=> Adenosine + L-Homocysteine | cytosol | 3.3.1.1 | WP_015946207.1 | -
Methionine synthase | 5-Methyltetrahydrofolate + L-Homocysteine => H+ + L-Methionine + 5,6,7,8-Tetrahydrofolate | cytosol | 2.1.1.13 | WP_012611625.1 or WP_012613151.1 | -
Methionine adenosyltransferase | ATP + H2O + L-Methionine => S-Adenosyl-L-methionine + Phosphate + Diphosphate | cytosol | 2.5.1.6 | WP_015946561.1 | -
Cytosine 5 methyltransferase | S-Adenosyl-L-methionine + Cytosine <=> S-Adenosyl-L-homocysteine + H+ + 5-Methylcytosine | cytosol | 2.1.1.37 | - | -
Methionine oxidation (spontaneous) | Hydrogen peroxide + L-Methionine => H2O + L-Methionine Sulfoxide | cytosol | - | none (spontaneous) | -
L-methionine-S-oxide reductase | L-Methionine Sulfoxide + Reduced thioredoxin => H2O + L-Methionine + Oxidized thioredoxin | cytosol | 1.8.4.14 | WP_012612372.1 | -
Methionine oxidation 2 (spontaneous) | Hydrogen peroxide + L-Methionine => H2O + L-methionine-R-sulfoxide | cytosol | - | none (spontaneous) | -
L-methionine-R-sulfoxide reductase | L-methionine-R-sulfoxide + Reduced thioredoxin => H2O + L-Methionine + Oxidized thioredoxin | cytosol | 1.8.4.14 | WP_012612372.1 | -
METS | 5-Methyltetrahydrofolate + L-Homocysteine => L-Methionine + 5,6,7,8-Tetrahydrofolate | cytosol | 2.1.1.13 | WP_012613151.1 | -

Genes: WP_015946207.1, WP_012612941.1, WP_015946561.1, WP_012611625.1, WP_012613151.1, WP_012612372.1

Subsystem: Methionine Metabolism